Organism: Pseudomonas indica. Proteins placed by automatic annotation (unreviewed entries).

Sub-pathway: ppGpp from GDP
Step 1 of 1: guanosine-3',5'-bis(diphosphate) 3'-diphosphatase (EC 3.1.7.2). Genes: SAMN05216186_101434 (A0A1G8TPV6)
  guanosine 3',5'-bis(diphosphate) + H2O = GDP + diphosphate + H(+) [RHEA:14253]

Pathway: ppGpp biosynthesis (purine metabolism) in Pseudomonas indica.
